Phosphatidylethanolamine biosynthesis in Edaphobacter modestus

Class: Phospholipid metabolism. Proteins placed by automatic annotation (unreviewed entries).

Sub-pathway: phosphatidylethanolamine from CDP-diacylglycerol
Step 2 of 2: phosphatidylserine decarboxylase (EC 4.1.1.65). Genes: psd (BDD14_1676, A0A4Q7YT63)
  a 1,2-diacyl-sn-glycero-3-phospho-L-serine + H(+) = a 1,2-diacyl-sn-glycero-3-phosphoethanolamine + CO2 [RHEA:20828]
